A KEGG organism pathway
Organism: Desulfofundulus kuznetsovii (Prokaryotes > Bacteria > Clostridia > Desulfofundulus)
Derived from the reference map by orthology, which does not show that the pathway is active here.

Reaction sequence 1 (genes listed for only part of it)
Step 1: CO2 + D-Ribulose 1,5-bisphosphate => 3-Phospho-D-glycerate. Reaction R00024. No gene is listed for this step.
Step 2: 3-Phospho-D-glycerate => 3-Phospho-D-glyceroyl phosphate. ATP + 3-Phospho-D-glycerate <=> ADP + 3-Phospho-D-glyceroyl phosphate (R01512, EC 2.7.2.3). Catalysed by phosphoglycerate kinase: Desku_3294.
Step 3: 3-Phospho-D-glyceroyl phosphate => D-Glyceraldehyde 3-phosphate. D-Glyceraldehyde 3-phosphate + Orthophosphate + NAD+ <=> 3-Phospho-D-glyceroyl phosphate + NADH + H+ (R01061, EC 1.2.1.12). Catalysed by glyceraldehyde 3-phosphate dehydrogenase (phosphorylating): Desku_1474, Desku_3295.
Step 4: D-Glyceraldehyde 3-phosphate <=> Glycerone phosphate (R01015, EC 5.3.1.1). Catalysed by triosephosphate isomerase (TIM): Desku_3293.
Step 5: D-Glyceraldehyde 3-phosphate + Glycerone phosphate => D-Fructose 1,6-bisphosphate. D-Fructose 1,6-bisphosphate <=> Glycerone phosphate + D-Glyceraldehyde 3-phosphate (R01068, EC 4.1.2.13). Catalysed by fructose-bisphosphate aldolase, class II: Desku_3461.
Step 6: D-Fructose 1,6-bisphosphate => D-Fructose 6-phosphate. Reaction R00762. No gene is listed for this step.
Step 7: D-Fructose 6-phosphate + D-Glyceraldehyde 3-phosphate <=> D-Erythrose 4-phosphate + D-Xylulose 5-phosphate (R01067, EC 2.2.1.1). Catalysed by transketolase: Desku_3320, Desku_3321.
Step 8: D-Erythrose 4-phosphate + Glycerone phosphate => Sedoheptulose 1,7-bisphosphate. Sedoheptulose 1,7-bisphosphate <=> Glycerone phosphate + D-Erythrose 4-phosphate (R01829, EC 4.1.2.13). Catalysed by fructose-bisphosphate aldolase, class II: Desku_3461.
Step 9: From the product of step 7: D-Erythrose 4-phosphate + D-Fructose 6-phosphate => Sedoheptulose 7-phosphate + D-Glyceraldehyde 3-phosphate. Sedoheptulose 7-phosphate + D-Glyceraldehyde 3-phosphate <=> D-Erythrose 4-phosphate + D-Fructose 6-phosphate (R08575, EC 2.2.1.2). Catalysed by transaldolase: Desku_3460.
Step 10: From the product of step 8: Sedoheptulose 1,7-bisphosphate => Sedoheptulose 7-phosphate. Reaction R01845. No gene is listed for this step.
Step 11: Sedoheptulose 7-phosphate + D-Glyceraldehyde 3-phosphate <=> D-Ribose 5-phosphate + D-Xylulose 5-phosphate (R01641, EC 2.2.1.1). Catalysed by transketolase: Desku_3320, Desku_3321.
Step 12: D-Ribose 5-phosphate <=> D-Ribulose 5-phosphate (R01056, EC 5.3.1.6). Catalysed by ribose 5-phosphate isomerase B: Desku_3439.
Step 13: From the product of step 11: D-Xylulose 5-phosphate => D-Ribulose 5-phosphate. D-Ribulose 5-phosphate <=> D-Xylulose 5-phosphate (R01529, EC 5.1.3.1). Catalysed by ribulose-phosphate 3-epimerase: Desku_1324.
Step 14: D-Ribulose 5-phosphate => D-Ribulose 1,5-bisphosphate. Reaction R01523. No gene is listed for this step.

Further reactions
  Oxaloacetate => (S)-Malate. (S)-Malate + NAD+ <=> Oxaloacetate + NADH + H+ (R00342, EC 1.1.1.37). Catalysed by malate dehydrogenase: Desku_1368.
  Pyruvate => Phosphoenolpyruvate. ATP + Pyruvate + Orthophosphate <=> AMP + Phosphoenolpyruvate + Diphosphate (R00206, EC 2.7.9.1). Catalysed by pyruvate, orthophosphate dikinase: Desku_2615.
  Oxaloacetate => Phosphoenolpyruvate. ATP + Oxaloacetate <=> ADP + Phosphoenolpyruvate + CO2 (R00341, EC 4.1.1.49). Catalysed by phosphoenolpyruvate carboxykinase (ATP): Desku_3085.

Name of this pathway: Carbon fixation in photosynthetic organisms - Desulfofundulus kuznetsovii
KEGG pathway dku00710
Class: Metabolism > Energy metabolism
